GDP-L-fucose biosynthesis via de novo pathway in Sistotremastrum suecicum HHB10207 ss-3

Class: Nucleotide-sugar biosynthesis. Proteins placed by automatic annotation (unreviewed entries).

Other members. Genes: SISSUDRAFT_1026967 (A0A165ZAA9)
